One subsystem of AGORA2 Bacteroides thetaiotaomicron ERR1022331, a genome-scale metabolic model of Bacteroides thetaiotaomicron ERR1022331, version 2.01: 3 reactions and 7 genes.

- Acetyl-CoA + ATP + Bicarbonate -> ADP + H+ + Malonyl-CoA + phosphate in the cytosol. Acetyl Coenzyme A Carboxylase (EC 6.4.1.2), encoded by ERR1022331.contigs.RAST.CDS.3213 or ERR1022331.contigs.RAST.CDS.1546.
- acyl carrier protein + Malonyl-CoA <-> CoA + Malonyl-[acyl-carrier protein] in the cytosol. Malonyl Coenzyme A-Acp Transacylase (EC 2.3.1.85), encoded by ERR1022331.contigs.RAST.CDS.2144.
- acyl carrier protein + Acetyl-CoA <-> Acetyl-ACP + CoA in the cytosol. Acetyl Coenzyme A Acp Transacylase (EC 2.3.1.38), encoded by ERR1022331.contigs.RAST.CDS.2797 and (ERR1022331.contigs.RAST.CDS.4353 or ERR1022331.contigs.RAST.CDS.357 or ERR1022331.contigs.RAST.CDS.1847).

Genes: ERR1022331.contigs.RAST.CDS.3213, ERR1022331.contigs.RAST.CDS.1546, ERR1022331.contigs.RAST.CDS.2797, ERR1022331.contigs.RAST.CDS.4353, ERR1022331.contigs.RAST.CDS.357, ERR1022331.contigs.RAST.CDS.1847, ERR1022331.contigs.RAST.CDS.2144

Subsystem: Fatty acid oxidation